Organism: Brassica oleracea
Source: MapMan bin assignment (PLAZA 5.0)

Genes assigned to this bin (8):
BolC1t01248H, BolC2t10712H, BolC4t24948H, BolC6t37729H, BolC7t43442H, BolC7t45498H, BolC8t51001H, BolC9t55680H

MapMan bin: Protein biosynthesis > ribosome biogenesis > large ribosomal subunit (LSU) > LSU proteome > component RPL11
Identifier: 17.1.2.1.11
Parent bin: Protein biosynthesis > ribosome biogenesis > large ribosomal subunit (LSU) > LSU proteome
